Organism: Medicago truncatula
Source: PlantRegMap
Method: promoter motif matches that lie in conserved elements or pass the FunTFBS conservation filter

Targets with a functional binding site (FunTFBS) (35):
Medtr0302s0030, Medtr1g033600, Medtr1g052840, Medtr1g101010, Medtr2g009890, Medtr2g011640, Medtr3g012070, Medtr3g031160, Medtr3g064900, Medtr3g071660, Medtr3g104000, Medtr3g463090, Medtr4g006520, Medtr4g012540, Medtr4g035353, Medtr4g043640, Medtr4g074450, Medtr4g077713, Medtr4g078810, Medtr4g094985, Medtr4g095048, Medtr4g098660, Medtr4g120990, Medtr6g037530, Medtr6g090405,
Medtr6g472370, Medtr7g021390, Medtr7g057920, Medtr7g070250, Medtr7g113980, Medtr8g024350, Medtr8g035500, Medtr8g087940, Medtr8g089800, Medtr8g471140

Targets with a motif in a conserved element (141):
Medtr4g125060, Medtr3g081210, Medtr7g080165, Medtr5g032150, Medtr4g094602, Medtr7g063330, Medtr2g007870, Medtr2g087540, Medtr2g005900, Medtr2g033290, Medtr7g085490, Medtr2g011520, Medtr2g426070, Medtr7g080170, Medtr8g102260, Medtr1g019440, Medtr7g063000, Medtr3g466180, Medtr2g437720, Medtr1g018820, Medtr3g113670, Medtr3g117640, Medtr8g078760, Medtr4g091700, Medtr0052s0140,
Medtr2g087530, Medtr0377s0010, Medtr0024s0140, Medtr6g088180, Medtr5g047050, Medtr2g060520, Medtr2g075890, Medtr3g071690, Medtr5g488170, Medtr2g104250, Medtr4g076265, Medtr5g088080, Medtr0154s0020, Medtr4g082950, Medtr7g018370, Medtr5g089110, Medtr1g090703, Medtr5g093740, Medtr1g041395, Medtr4g080340, Medtr4g034750, Medtr4g071880, Medtr5g096470, Medtr5g026260, Medtr0027s0120,
Medtr8g087140, Medtr1g105075, Medtr3g009050, Medtr2g089600, Medtr2g019950, Medtr7g092420, Medtr1g046660, Medtr4g025610, Medtr7g061780, Medtr0089s0130, Medtr1g103400, Medtr3g094190, Medtr5g074550, Medtr4g057785, Medtr0021s0160, Medtr3g090860, Medtr2g062410, Medtr7g028810, Medtr1g077260, Medtr4g126070, Medtr3g018780, Medtr5g020670, Medtr6g051400, Medtr2g011570, Medtr4g095670,
Medtr7g091390, Medtr3g013790, Medtr5g062790, Medtr3g465070, Medtr0083s0100, Medtr4g088210, Medtr0008s0280, Medtr0055s0080, Medtr3g466110, Medtr4g105090, Medtr1g103070, Medtr1g090370, Medtr3g051510, Medtr1g032400, Medtr7g101920, Medtr4g125490, Medtr3g051610, Medtr3g088940, Medtr1g017890, Medtr1g492700, Medtr5g080470, Medtr4g039790, Medtr1g017080, Medtr3g078320, Medtr3g018970,
Medtr5g074540, Medtr4g123543, Medtr2g008580, Medtr2g089590, Medtr2g060870, Medtr6g037320, Medtr4g109770, Medtr4g064550, Medtr6g084120, Medtr1g105305, Medtr1g089290, Medtr5g088640, Medtr2g032090, Medtr3g466040, Medtr3g035815, Medtr8g442650, Medtr6g082050, Medtr4g076900, Medtr3g460800, Medtr2g091210, Medtr8g094040, Medtr2g027770, Medtr4g094895, Medtr4g057450, Medtr6g005080,
Medtr4g115720, Medtr6g043230, Medtr8g088745, Medtr3g023830, Medtr7g112730, Medtr2g033385, Medtr8g007545, Medtr8g024820, Medtr4g094748, Medtr8g085600, Medtr2g062420, Medtr4g109810, Medtr2g078480, Medtr8g058580, Medtr1g060990, Medtr3g449770

Regulon: Medtr3g084980 targets
